Organism: Penicillium oxalicum 114-2. Proteins placed by automatic annotation (unreviewed entries).

Sub-pathway: L-serine from 3-phospho-D-glycerate
Step 1 of 3: phosphoglycerate dehydrogenase (EC 1.1.1.95). Genes: PDE_09036 (S7ZUF5)
  (2R)-3-phosphoglycerate + NAD(+) = 3-phosphooxypyruvate + NADH + H(+) [RHEA:12641]
Step 1 of 3: phosphoglycerate dehydrogenase (EC 1.1.1.95); 2-oxoglutarate reductase (EC 1.1.1.399). Genes: PDE_02324 (S7ZFG9)
  (2R)-3-phosphoglycerate + NAD(+) = 3-phosphooxypyruvate + NADH + H(+) [RHEA:12641]
  (R)-2-hydroxyglutarate + NAD(+) = 2-oxoglutarate + NADH + H(+) [RHEA:49612]
Step 2 of 3: phosphoserine transaminase (EC 2.6.1.52). Genes: PDE_01045 (S7Z7G3)
  O-phospho-L-serine + 2-oxoglutarate = 3-phosphooxypyruvate + L-glutamate [RHEA:14329]
  4-(phosphooxy)-L-threonine + 2-oxoglutarate = (R)-3-hydroxy-2-oxo-4-phosphooxybutanoate + L-glutamate [RHEA:16573]

Not placed at a step:
Other members. Genes: PDE_02002 (S7ZEE3)

Pathway: L-serine biosynthesis (amino-acid biosynthesis) in Penicillium oxalicum 114-2.
